One subsystem of Gut microbiome atlas model msp_0165, a genome-scale metabolic model of unclassified Lachnospiraceae (metagenomic species pangenome msp_0165): 4 reactions.
The model file names no subsystems; reactions are grouped by the subsystem or pathway that their identifiers have in BiGG, VMH, KEGG or MetaCyc, so a group may be only a fragment of its pathway.

- H2O + Inositol 1-phosphate -> Phosphate + H+ + L-Inositol in the cytosol. myo-Inositol 1-phosphate phosphahydrolase (EC 3.1.3.25), no gene assigned.
- H2O + Inositol 4-phosphate -> Phosphate + H+ + L-Inositol in the cytosol. myo-Inositol 4-phosphate phosphahydrolase (EC 3.1.3.25), no gene assigned.
- 2-Inosose -> H2O + DKDI in the cytosol. 2,4,6/3,5-Pentahydroxycyclohexanone hydro-lyase (EC 4.2.1.44), no gene assigned.
- ATP + 1-Phosphatidyl-myo-inositol -> ADP + Phosphatidylinositol 4-phosphate in the cytosol. ATP:1-Phosphatidyl-1D-myo-inositol 4-phosphotransferase (EC 2.7.1.67), no gene assigned.

Subsystem: Inositol phosphate metabolism